Protein neddylation in Pseudo-nitzschia multistriata

Class: Protein modification. Proteins placed by automatic annotation (unreviewed entries).

Other members. Genes: PSNMU_V1.4_AUG-EV-PASAV3_0001620 (A0A448YUB5)
